Pathway: Tyrosine metabolism - Cellulophaga lytica HI1
KEGG pathway clh00350
Organism: Cellulophaga lytica HI1 (Prokaryotes > Bacteria > Bacteroidota > Cellulophaga)
Projected from a reference pathway through KEGG orthologs, so not all of it need apply to this organism.
Class: Metabolism > Amino acid metabolism

Tyrosine degradation, tyrosine => homogentisate (module M00044, partly present)
1. L-Tyrosine <=> 3-(4-Hydroxyphenyl)pyruvate. L-Tyrosine + 2-Oxoglutarate <=> 3-(4-Hydroxyphenyl)pyruvate + L-Glutamate (R00734, EC 2.6.1.1, 2.6.1.9). Catalysed by aspartate aminotransferase: IX49_02655, IX49_02935; histidinol-phosphate aminotransferase: IX49_14905.
2. 3-(4-Hydroxyphenyl)pyruvate => Homogentisate. 3-(4-Hydroxyphenyl)pyruvate + Oxygen <=> Homogentisate + CO2 (R02521, EC 1.13.11.27). Catalysed by 4-hydroxyphenylpyruvate dioxygenase: IX49_05250.
3. Homogentisate => 4-Maleylacetoacetate. Homogentisate + Oxygen <=> 4-Maleylacetoacetate (R02519, EC 1.13.11.5). Catalysed by homogentisate 1,2-dioxygenase: IX49_04125.
4. 4-Maleylacetoacetate => 4-Fumarylacetoacetate. Reaction R03181. No gene is listed for this step.
5. 4-Fumarylacetoacetate => Acetoacetate + Fumarate. Acetoacetate + Fumarate <=> 4-Fumarylacetoacetate + H2O (R01364, EC 3.7.1.2). Catalysed by fumarylacetoacetase: IX49_13375.

Further reactions
  5-Carboxymethyl-2-hydroxymuconate <=> 5-Carboxy-2-oxohept-3-enedioate (R04379, EC 5.3.3.10). Catalysed by 5-carboxymethyl-2-hydroxymuconate isomerase: IX49_07570.
  Succinate semialdehyde => Succinate. Succinate semialdehyde + NAD+ + H2O <=> Succinate + NADH + H+ (R00713, EC 1.2.1.16). Catalysed by succinate-semialdehyde dehydrogenase / glutarate-semialdehyde dehydrogenase: IX49_12435, IX49_07735, IX49_08915.
  Succinate semialdehyde => Succinate. Succinate semialdehyde + NADP+ + H2O <=> Succinate + NADPH + H+ (R00714, EC 1.2.1.16, 1.2.1.79). Catalysed by succinate-semialdehyde dehydrogenase / glutarate-semialdehyde dehydrogenase: IX49_12435, IX49_07735, IX49_08915.
